Organism: Parvibaculum lavamentivorans DS-1, genome GCF_000017565.1 (Alphaproteobacteria); 7 of 9 orthologous groups of one pathway present.

- SecA, Preprotein translocase subunit SecA (COG0653): PLAV_RS08755 (WP_041536527.1, 906 aa)
- SecB, Preprotein translocase subunit SecB (COG1952): PLAV_RS06355 (WP_012110138.1, 168 aa)
- SecE, Preprotein translocase subunit SecE (COG0690): PLAV_RS13820 (WP_012111646.1, 66 aa)
- SecG, Protein translocase subunit SecG (COG1314): PLAV_RS16060 (WP_012112085.1, 144 aa)
- SecY, Preprotein translocase subunit SecY (COG0201): PLAV_RS13985 (WP_012111678.1, 443 aa)
- Srp, Signal recognition particle GTPase Srp/Ffh (COG0541): PLAV_RS07195 (WP_012110315.1, 504 aa)
- YidC, Membrane protein insertase Oxa1/YidC/SpoIIIJ (COG0706): PLAV_RS01535 (WP_011995213.1, 609 aa)
Not found in this genome: FtsY (COG0552), Oxa1 (COG1422)

Pathway or system: Sec pathway.
